Organism: Triticum turgidum
Source: MapMan bin assignment (PLAZA 5.0)

ATP-dependent helicase (3):
TRITD4Av1G010550, TRITD4Av1G215490, TRITD4Bv1G162950

LOS4 helicase-regulatory factor (4):
TRITD6Bv1G123150, TRITD6Av1G130540, TRITD1Bv1G016570, TRITD1Av1G012770

Regulatory factor (4):
TRITD2Av1G022790, TRITD2Av1G022800, TRITD2Av1G026440, TRITD2Bv1G034320

MapMan bin: RNA processing > messenger ribonucleoparticle (mRNP) export > mRNP remodeling
Identifier: 16.10.3
Parent bin: RNA processing > messenger ribonucleoparticle (mRNP) export
Child terms with annotated genes: RNA processing > messenger ribonucleoparticle (mRNP) export > mRNP remodeling > ATP-dependent helicase (DBP5/LOS4) (3); RNA processing > messenger ribonucleoparticle (mRNP) export > mRNP remodeling > LOS4 helicase-regulatory factor (GLE1) (4); RNA processing > messenger ribonucleoparticle (mRNP) export > mRNP remodeling > regulatory factor (LNO1) (4)
